Fatty acid activation in Meiothermus chliarophilus DSM 9957
Subsystem of EMBL GEMs Meiothermus chliarophilus DSM 9957, a genome-scale metabolic model of Meiothermus chliarophilus DSM 9957. It holds 3 reactions and 3 genes.
The model file names no subsystems; reactions are grouped by the subsystem or pathway that their identifiers have in BiGG, VMH, KEGG or MetaCyc, so a group may be only a fragment of its pathway.

1. Fatty acid  CoA ligase  hexadecanoate (FACOAL160), EC 6.2.1.3
   ATP + CoA + Hexadecanoate (n-C16:0) => AMP + Palmitoyl-CoA (n-C16:0CoA) + Diphosphate  (cytosol)
   Genes: WP_027892632.1 or WP_027893058.1 or WP_036218486.1

2. Fatty acid  CoA ligase  hexadecenoate (FACOAL161)
   ATP + CoA + Hexadecenoate (n-C16:1) => AMP + Hexadecenoyl-CoA (n-C16:1CoA) + Diphosphate  (cytosol)
   Genes: WP_027892632.1 or WP_027893058.1

3. Fatty acid  CoA ligase  octadecenoate (FACOAL181)
   ATP + CoA + Octadecenoate (n-C18:1) => AMP + Octadecenoyl-CoA (n-C18:1CoA) + Diphosphate  (cytosol)
   Genes: WP_027892632.1 or WP_027893058.1

Genes: WP_027892632.1, WP_027893058.1, WP_036218486.1